Amino acids and related molecules in Tolypothrix bouteillei VB521301
Subsystem of EMBL GEMs Tolypothrix bouteillei VB521301, a genome-scale metabolic model of Tolypothrix bouteillei VB521301. It holds 6 reactions and 3 genes.
The model file names no subsystems; reactions are grouped by the subsystem or pathway that their identifiers have in BiGG, VMH, KEGG or MetaCyc, so a group may be only a fragment of its pathway.

reaction | equation | compartment | EC | gene rule | PMID
Dihydroxy acid dehydratase  2 3 dihydroxy 3 methylpentanoate | (R)-2,3-Dihydroxy-3-methylpentanoate -> H2O + R 2 Oxo 3 methylpentanoate | cytosol | - | - | -
Isoleucine dehydrogenase | H2O + L-Isoleucine + NAD+ <-> H+ + NADH + Ammonium + R 2 Oxo 3 methylpentanoate | cytosol | 1.4.1.20, 1.4.1.9 | WP_038080678.1 | -
3 hydroxyisobutyrate dehydrogenase | NAD+ + 3-Hydroxy-2-methylpropanoate -> H+ + NADH + 2R 2 Methyl 3 oxopropanoate | cytosol | - | WP_038074180.1 | -
Imidazoleglycerol phosphate dehydratase | D-erythro-1-(Imidazol-4-yl)glycerol 3-phosphate + H+ -> H2O + 3-(Imidazol-4-yl)-2-oxopropyl phosphate | cytosol | 4.2.1.19 | - | -
Methylmalonate semialdehyde dehydrogenase  acylating | CoA + NAD+ + S Methylmalonate semialdehyde -> CO2 + NADH + Propanoyl-CoA | cytosol | - | WP_038072995.1 | -
5 deoxyribos 5 ylhomocysteinase | H2O + S-Ribosyl-L-homocysteine -> L-Homocysteine + D-Ribose | cytosol | 4.4.1.21 | - | -

Genes: WP_038074180.1, WP_038080678.1, WP_038072995.1